MapMan bin: RNA biosynthesis > organelle machinery > RNA polymerase activities > plastid-encoded RNA polymerase (PEP) complex > essential co-factor components
Species: Panicum hallii
Database: MapMan bin assignment (PLAZA 5.0)
Identifier: 15.6.1.2.2
Parent bin: RNA biosynthesis > organelle machinery > RNA polymerase activities > plastid-encoded RNA polymerase (PEP) complex
Child terms with annotated genes: RNA biosynthesis > organelle machinery > RNA polymerase activities > plastid-encoded RNA polymerase (PEP) complex > essential co-factor components > component PAP1/TAC3 (1); RNA biosynthesis > organelle machinery > RNA polymerase activities > plastid-encoded RNA polymerase (PEP) complex > essential co-factor components > component PAP10/TrxZ (1); RNA biosynthesis > organelle machinery > RNA polymerase activities > plastid-encoded RNA polymerase (PEP) complex > essential co-factor components > component PAP11/MURE (1); RNA biosynthesis > organelle machinery > RNA polymerase activities > plastid-encoded RNA polymerase (PEP) complex > essential co-factor components > component FLN2 (1); RNA biosynthesis > organelle machinery > RNA polymerase activities > plastid-encoded RNA polymerase (PEP) complex > essential co-factor components > component PAP2/TAC2 (1); RNA biosynthesis > organelle machinery > RNA polymerase activities > plastid-encoded RNA polymerase (PEP) complex > essential co-factor components > component PAP3/TAC10 (1); RNA biosynthesis > organelle machinery > RNA polymerase activities > plastid-encoded RNA polymerase (PEP) complex > essential co-factor components > component PAP4/FSD3 (1); RNA biosynthesis > organelle machinery > RNA polymerase activities > plastid-encoded RNA polymerase (PEP) complex > essential co-factor components > component PAP5/TAC12 (1); RNA biosynthesis > organelle machinery > RNA polymerase activities > plastid-encoded RNA polymerase (PEP) complex > essential co-factor components > component PAP6/FLN1 (1); RNA biosynthesis > organelle machinery > RNA polymerase activities > plastid-encoded RNA polymerase (PEP) complex > essential co-factor components > component PAP7/TAC14 (2); RNA biosynthesis > organelle machinery > RNA polymerase activities > plastid-encoded RNA polymerase (PEP) complex > essential co-factor components > component PAP8/TAC6 (2)

RNA biosynthesis > organelle machinery > RNA polymerase activities > plastid-encoded RNA polymerase (PEP) complex > essential co-factor components > component PAP1/TAC3 (1):
- Pahal.9G204900

RNA biosynthesis > organelle machinery > RNA polymerase activities > plastid-encoded RNA polymerase (PEP) complex > essential co-factor components > component PAP10/TrxZ (1):
Pahal.6G177200

RNA biosynthesis > organelle machinery > RNA polymerase activities > plastid-encoded RNA polymerase (PEP) complex > essential co-factor components > component PAP11/MURE (1):
Pahal.9G394600

RNA biosynthesis > organelle machinery > RNA polymerase activities > plastid-encoded RNA polymerase (PEP) complex > essential co-factor components > component FLN2 (1):
Pahal.9G170500

RNA biosynthesis > organelle machinery > RNA polymerase activities > plastid-encoded RNA polymerase (PEP) complex > essential co-factor components > component PAP2/TAC2 (1):
- Pahal.9G027900

RNA biosynthesis > organelle machinery > RNA polymerase activities > plastid-encoded RNA polymerase (PEP) complex > essential co-factor components > component PAP3/TAC10 (1):
Pahal.5G054100

RNA biosynthesis > organelle machinery > RNA polymerase activities > plastid-encoded RNA polymerase (PEP) complex > essential co-factor components > component PAP4/FSD3 (1):
Pahal.6G266800

RNA biosynthesis > organelle machinery > RNA polymerase activities > plastid-encoded RNA polymerase (PEP) complex > essential co-factor components > component PAP5/TAC12 (1):
- Pahal.5G143900

RNA biosynthesis > organelle machinery > RNA polymerase activities > plastid-encoded RNA polymerase (PEP) complex > essential co-factor components > component PAP6/FLN1 (1):
- Pahal.5G088800

RNA biosynthesis > organelle machinery > RNA polymerase activities > plastid-encoded RNA polymerase (PEP) complex > essential co-factor components > component PAP7/TAC14 (2):
Pahal.3G159300, Pahal.3G160050

RNA biosynthesis > organelle machinery > RNA polymerase activities > plastid-encoded RNA polymerase (PEP) complex > essential co-factor components > component PAP8/TAC6 (2):
- Pahal.3G005300
- Pahal.8G006100
